inositol diphosphates biosynthesis

Organism: Humulus lupulus
Source: HopCyc enzyme list, placed on PMN pathways by enzyme name (computationally predicted pathway/genome database)

Identifier: PWY-6369
Synonyms: diphosphorylated inositol polyphosphates biosynthesis; inositol pyrophosphates biosynthesis
Pathway class: Cyclitol Biosynthesis
Evidence in the reference record: computational

Summary (from the reference record of this pathway):
In the early 1990s, two groups working independently discovered a novel subgroup of the inositol phosphate signaling family in which diphosphate groups are added to D-myo-inositol 1,3,4,5,6-pentakisphosphate and 1D-myo-inositol 1,2,3,4,5,6-hexakisphosphate [PMID 8440693, 8382679], forming compounds that are now known as "inositol pyrophosphates" or "diphosphoinositol polyphosphates" [PMID 16429326]. These molecules have been reported to be involved in the regulation of vesicle trafficking [PMID 12391334], transcription [PMID 12828642], chemotaxis [PMID 13678580], telomere maintenance [PMID 15561716, 15665079], apoptosis [PMID 15533939, 11337497], and DNA repair [PMID 11851397], and to mediate environmental stress responses [PMID 11956213, 15316027, 15342793, 15936174].

The concentration of the molecules appear to be tightly regulated with an extremely rapid turnover [PMID 19326391]. By inhibiting the enzymes that remove the pyrophosphate groups (encoded by NUDT3, NUDT4, NUDT10 and NUDT11) it was possible to calculate that their cellular pools were normally turning over at least 10 times every 40 min [PMID 8343137].

The pathway that leads to the biosynthesis of inositol pyrophosphates has been illucidated. Two main classes of enzymes are involved in yeast and mammals: 5-kinases (encoded in mammals by IP6K1, IP6K2 and IP6K3, and in yeast by KcsI) [PMID 10574768, 11502751] and 1/3 kinases (encoded in mammals by PPIP5K1 and PPIP5K2 and in yeast by Vip1) [PMID 17412958, 18981179].

All of these enzymes can phosphorylate 1D-myo-inositol 1,2,3,4,5,6-hexakisphosphate, generating either 1D-myoinositol 5-diphosphate 1,2,3,4,6-pentakisphosphate (in the case of IP6K) or a mixture of 1D-myo-inositol 1-diphosphate 2,3,4,5,6-pentakisphosphate and 1D-myo-inositol 3-diphosphate 1,2,4,5,6-pentakisphosphate (in the case of PPIP5K). These compounds, which contain a single pyrophosphate, are also known simply as InsP7. In addition, each enzyme class can continue to phosphorylate the product of the other enzyme class, resulting in a mixture of 1D-myo-inositol 1,5-bis(diphosphate) 2,3,4,6-tetrakisphosphate and 3,5-bisdiphosphoinositol-1D-myo-inositol 2,3,4,6-tetrakisphosphate, also known as InsP8 [PMID 18981179].

Another inositol pyrophosphate that is found in cells is a diphospho-1D-myo-inositol tetrakisphosphate, whose exact stereomeric structure has not been defined yet. This compound is synthesized from D-myo-inositol 1,3,4,5,6-pentakisphosphate by the three IP6K [PMID 10827188], as well as the inositol 1,3,4,6-tetrakisphosphate 5-kinase (IPMK) [PMID 11226235].

Reaction steps:
1. ATP + D-myo-inositol 1,3,4,5,6-pentakisphosphate => ADP + phytate + H+ (EC 2.7.1.158; RXN-7163)
   enzyme: inositol-1,3,4,5,6-pentakisphosphate 2-kinase, encoded by 002646F.G21, 003997F.G6, 002087F.G38, 003997F.G3, 001419F.G15, 003752F.G9, 001395F.G30, 003997F.G4, 003925F.G4, 001395F.G31, 002087F.G37, 005054F.G3
2. ATP + phytate => ADP + 1D-myoinositol 5-diphosphate 1,2,3,4,6-pentakisphosphate (EC 2.7.4.21; 2.7.1.152-RXN)
   enzyme: inositol hexakisphosphate kinase, encoded by 001253F.G1, 000127F.G72
3. 1D-myoinositol 5-diphosphate 1,2,3,4,6-pentakisphosphate + ATP => 3,5-bisdiphosphoinositol-1D-myo-inositol 2,3,4,6-tetrakisphosphate + ADP (EC 2.7.4.24; RXN-10979)
   no enzyme is linked to this step in the database
4. ATP + phytate => ADP + 1D-myo-inositol 1-diphosphate 2,3,4,5,6-pentakisphosphate (EC 2.7.4.24; RXN-10972)
   enzyme: inositol hexakisphosphate 1-kinase, encoded by 001253F.G1, 000127F.G72
   follows step 1
5. 1D-myo-inositol 1-diphosphate 2,3,4,5,6-pentakisphosphate + ATP => 1D-myo-inositol 1,5-bis(diphosphate) 2,3,4,6-tetrakisphosphate + ADP (EC 2.7.4.21, 2.7.4.24; RXN-10974)
   enzyme: 1-diphosphoinositol pentakisphosphate 5-kinase, encoded by 001253F.G1, 000127F.G72
6. ATP + phytate + H+ => ADP + 1D-myo-inositol 3-diphosphate 1,2,4,5,6-pentakisphosphate (EC 2.7.4; RXN-10971)
   no enzyme is linked to this step in the database
   follows step 1
7. 1D-myo-inositol 3-diphosphate 1,2,4,5,6-pentakisphosphate + ATP => 3,5-bisdiphosphoinositol-1D-myo-inositol 2,3,4,6-tetrakisphosphate + ADP + H+ (EC 2.7.4.24; RXN-10973)
   no enzyme is linked to this step in the database
8. 1D-myoinositol 5-diphosphate 1,2,3,4,6-pentakisphosphate + ATP => 1D-myo-inositol 1,5-bis(diphosphate) 2,3,4,6-tetrakisphosphate + ADP (EC 2.7.4.24; 2.7.4.24-RXN)
   enzyme: 5-diphosphoinositol-pentakisphosphate 1-kinase, encoded by 001253F.G1, 000127F.G72
   follows step 2
9. ATP + D-myo-inositol 1,3,4,5,6-pentakisphosphate => a diphospho-1D-myo-inositol tetrakisphosphate + ADP (EC 2.7.1; RXN-4941)
   no enzyme is linked to this step in the database

Genes (14): 002646F.G21, 003997F.G6, 002087F.G38, 003997F.G3, 001419F.G15, 003752F.G9, 001395F.G30, 003997F.G4, 003925F.G4, 001395F.G31, 002087F.G37, 005054F.G3, 001253F.G1, 000127F.G72
